# EGFR tyrosine kinase inhibitor resistance - Piliocolobus tephrosceles (Ugandan red Colobus)
KEGG pathway pteh01521
Organism: Piliocolobus tephrosceles (Ugandan red Colobus) (Eukaryotes > Animals > Mammals > Primates)
Derived from the reference map by orthology, which does not show that the pathway is active here.
Class: Human Diseases > Drug resistance: antineoplastic

EGFR is a tyrosine kinase that participates in the regulation of cellular homeostasis. EGFR also serves as a stimulus for cancer growth. EGFR gene mutations and protein overexpression, both of which activate down- stream pathways, are associated with cancers, especially lung cancer. Several tyrosine kinase inhibitor (TKI) therapies against EGFR are currently administered and are initially effective in cancer patients who have EGFR mutations or aberrant activation of EGFR. However, the development of TKI resistance is common and results in the recurrence of tumors. Studies over the last decade have identified mechanisms that drive resistance to EGFR TKI treatment. Most outstanding mechanisms are: the secondary EGFR mutation (T790M), activation of alternative pathways (c-Met, HGF, AXL), aberrance of the downstream pathways (K-RAS mutations, loss of PTEN), impairment of the EGFR-TKIs-mediated apoptosis pathway (BCL2-like 11/BIM deletion polymorphism), histologic transformation, etc.

## Interactions and regulation (reference wiring, genes placed by orthology)
EGF activates EGFR, the complex of ERBB2 + EGFR and the complex of EGFR + ERBB3.
The complex of ERBB2 + EGFR activates JAK1/JAK2, SRC, GAB1, PLCG1/PLCG2 and SHC1 group (SHC1, SHC2, SHC3, SHC4).
SRC activates 111537369 [STAT3] by phosphorylation.
JAK1/JAK2 activates 111537369 [STAT3] by phosphorylation.
111537369 [STAT3] binds 111537369 [STAT3].
GAB1 activates PIK3CA group (PIK3CA, PIK3CB, PIK3CD, PIK3R1, PIK3R3, PIK3R2).
PIK3CA group activates Phosphatidylinositol-3,4,5-trisphosphate.
Phosphatidylinositol-3,4,5-trisphosphate activates AKT1/AKT3/AKT2.
AKT1/AKT3/AKT2 activates MTOR by phosphorylation.
AKT1/AKT3/AKT2 inhibits BAD, GSK3B and FOXO3 by phosphorylation.
FOXO3 induces expression of BCL2L11.
MTOR activates RPS6KB2 by phosphorylation.
MTOR inhibits EIF4EBP1 by phosphorylation.
RPS6KB2 activates 111524736 [RP-S6e]/111546440 [RP-S6e].
EIF4EBP1 inhibits EIF4E1B/EIF4E2/EIF4E.
SHC1 group activates GRB2.
GRB2 activates SOS1/SOS2.
SOS1/SOS2 activates KRAS/NRAS.
KRAS/NRAS activates BRAF/RAF1/ARAF.
BRAF/RAF1/ARAF activates MAP2K1/MAP2K2 by phosphorylation.
MAP2K1/MAP2K2 activates MAPK3/MAPK1 by phosphorylation.
MAPK3/MAPK1 inhibits BCL2L11 by phosphorylation.
BCL2L11 activates BAX.
BCL2L11 inhibits BCL2L1 and BCL2.
BCL2L1 inhibits BAX.
BCL2 inhibits BAX.
PLCG1/PLCG2 activates Diacylglycerol.
Diacylglycerol activates PRKCA/PRKCB/PRKCG.
PRKCA/PRKCB/PRKCG indirectly activates BRAF/RAF1/ARAF.
EGFR activates JAK1/JAK2, SRC, GAB1, PLCG1/PLCG2 and SHC1 group.
The complex of EGFR + ERBB3 activates JAK1/JAK2, SRC, GAB1, PLCG1/PLCG2 and SHC1 group.
TGFA activates EGFR, the complex of ERBB2 + EGFR and the complex of EGFR + ERBB3.
Gefitinib (JP19/USAN/INN) inhibits EGFR (this link is lost in the disease state).
Erlotinib (INN) inhibits EGFR (this link is lost in the disease state).
NRG1/111528367 [NRG2]/113224859 [NRG2] activates the complex of EGFR + ERBB3 and the complex of ERBB3 + ERBB2.
The complex of ERBB3 + ERBB2 activates JAK1/JAK2, SRC, GAB1, PLCG1/PLCG2 and SHC1 group.
PTEN inhibits Phosphatidylinositol-3,4,5-trisphosphate (this link is lost in the disease state).
HGF activates the complex of MET + ERBB3 and MET.
MET activates ERBB3 by phosphorylation.
MET activates JAK1/JAK2, SRC, GAB1, PLCG1/PLCG2 and SHC1 group.
The complex of MET + ERBB3 activates JAK1/JAK2, SRC, GAB1, PLCG1/PLCG2 and SHC1 group.
IGF1 activates IGF1R.
IGF1R activates JAK1/JAK2, SRC, GAB1, PLCG1/PLCG2 and SHC1 group.
VEGFA activates KDR.
KDR activates JAK1/JAK2, SRC, GAB1, PLCG1/PLCG2 and SHC1 group.
PDGFA group (PDGFA, PDGFB, PDGFD, PDGFC) activates PDGFRA/PDGFRB.
PDGFRA/PDGFRB activates JAK1/JAK2, SRC, GAB1, PLCG1/PLCG2 and SHC1 group.
NF1 inhibits KRAS/NRAS (this link is lost in the disease state).
FGF2 activates FGFR2/FGFR3.
FGFR2/FGFR3 activates JAK1/JAK2, SRC, GAB1, PLCG1/PLCG2 and SHC1 group.
IL6 activates IL6R.
IL6R activates JAK1/JAK2, SRC, GAB1, PLCG1/PLCG2 and SHC1 group.
AXL activates JAK1/JAK2, SRC, GAB1, PLCG1/PLCG2 and SHC1 group.

## Genes
PIK3CA (111521403): phosphatidylinositol 4,5-bisphosphate 3-kinase catalytic subunit alpha isoform [K00922; EC 2.7.1.153]
PIK3CB (111523340): phosphatidylinositol 4,5-bisphosphate 3-kinase catalytic subunit beta isoform [K00922; EC 2.7.1.153]
PIK3CD (111544647): phosphatidylinositol 4,5-bisphosphate 3-kinase catalytic subunit delta isoform isoform X1 [K00922; EC 2.7.1.153]
PTEN (111551321): phosphatidylinositol 3,4,5-trisphosphate 3-phosphatase and dual-specificity protein phosphatase PTEN isoform X1 [K01110; EC 3.1.3.16, 3.1.3.48, 3.1.3.67]
PLCG1 (111553217): 1-phosphatidylinositol 4,5-bisphosphate phosphodiesterase gamma-1 isoform X1 [K01116; EC 3.1.4.11]
BAD (111522294): bcl2-associated agonist of cell death [K02158]
BAX (111520083): apoptosis regulator BAX isoform X1 [K02159]
BCL2 (111528437): apoptosis regulator Bcl-2 isoform X1 [K02161]
PIK3R1 (111539891): phosphatidylinositol 3-kinase regulatory subunit alpha isoform X1 [K02649]
PIK3R3 (111548774): phosphatidylinositol 3-kinase regulatory subunit gamma [K02649]
PIK3R2 (111554247): phosphatidylinositol 3-kinase regulatory subunit beta [K02649]
PRKCA (111542503): protein kinase C alpha type isoform X1 [K02677; EC 2.7.11.13]
111524736: 40S ribosomal protein S6 [K02991]
111546440: 40S ribosomal protein S6 [K02991]
GSK3B (111543871): glycogen synthase kinase-3 beta isoform X1 [K03083; EC 2.7.11.26]
SOS1 (111545353): son of sevenless homolog 1 isoform X1 [K03099]
SOS2 (111549528): son of sevenless homolog 2 isoform X1 [K03099]
EIF4E1B (111521587): eukaryotic translation initiation factor 4E type 1B [K03259]
EIF4E2 (111523750): eukaryotic translation initiation factor 4E type 2 isoform X1 [K03259]
EIF4E (111525509): eukaryotic translation initiation factor 4E [K03259]
EGF (111547933): pro-epidermal growth factor [K04357]
PDGFA (111523727): platelet-derived growth factor subunit A isoform X1 [K04359]
EGFR (111555709): epidermal growth factor receptor isoform X1 [K04361; EC 2.7.10.1]
PDGFRA (111520430): platelet-derived growth factor receptor alpha isoform X1 [K04363; EC 2.7.10.1]
GRB2 (111542428): growth factor receptor-bound protein 2 [K04364]
BRAF (111521522): serine/threonine-protein kinase B-raf isoform X1 [K04365; EC 2.7.11.1]
RAF1 (111546904): RAF proto-oncogene serine/threonine-protein kinase isoform X1 [K04366; EC 2.7.11.1]
MAP2K1 (111548354): dual specificity mitogen-activated protein kinase kinase 1 [K04368; EC 2.7.12.2]
MAP2K2 (111521954): dual specificity mitogen-activated protein kinase kinase 2 [K04369; EC 2.7.12.2]
MAPK3 (111525729): mitogen-activated protein kinase 3 isoform X1 [K04371; EC 2.7.11.24]
MAPK1 (111530673): mitogen-activated protein kinase 1 [K04371; EC 2.7.11.24]
JAK2 (111543300): tyrosine-protein kinase JAK2 isoform X1 [K04447; EC 2.7.10.2]
AKT1 (111538340): RAC-alpha serine/threonine-protein kinase [K04456; EC 2.7.11.1]
AKT3 (111545216): RAC-gamma serine/threonine-protein kinase isoform X1 [K04456; EC 2.7.11.1]
AKT2 (111554120): RAC-beta serine/threonine-protein kinase isoform X1 [K04456; EC 2.7.11.1]
BCL2L1 (111548123): bcl-2-like protein 1 isoform X1 [K04570]
RPS6KB2 (111522215): ribosomal protein S6 kinase beta-2 isoform X2 [K04688; EC 2.7.11.1]
111537369: signal transducer and activator of transcription 3 isoform X1 [K04692]
IL6R (111543722): interleukin-6 receptor subunit alpha isoform X2 [K05055]
ERBB2 (111537465): receptor tyrosine-protein kinase erbB-2 [K05083; EC 2.7.10.1]
ERBB3 (111541863): receptor tyrosine-protein kinase erbB-3 [K05084; EC 2.7.10.1]
IGF1R (111548389): insulin-like growth factor 1 receptor isoform X1 [K05087; EC 2.7.10.1]
PDGFRB (111552670): platelet-derived growth factor receptor beta [K05089; EC 2.7.10.1]
FGFR2 (111550787): fibroblast growth factor receptor 2 isoform X1 [K05093; EC 2.7.10.1]
FGFR3 (111539069): fibroblast growth factor receptor 3 isoform X1 [K05094; EC 2.7.10.1]
KDR (111526494): vascular endothelial growth factor receptor 2 [K05098; EC 2.7.10.1]
MET (111553422): hepatocyte growth factor receptor [K05099; EC 2.7.10.1]
AXL (111553995): tyrosine-protein kinase receptor UFO isoform X1 [K05115; EC 2.7.10.1]
IL6 (111545050): interleukin-6 isoform X1 [K05405]
VEGFA (111543089): vascular endothelial growth factor A isoform X1 [K05448]
PDGFD (111540080): platelet-derived growth factor D isoform X1 [K05450]
PDGFC (111553384): platelet-derived growth factor C [K05450]
NRG1 (111544148): pro-neuregulin-1, membrane-bound isoform isoform X1 [K05455]
111528367: pro-neuregulin-2, membrane-bound isoform isoform X1 [K05456]
113224859: pro-neuregulin-2, membrane-bound isoform isoform X1 [K05456]
IGF1 (111523785): insulin-like growth factor I isoform X1 [K05459]
HGF (111552446): hepatocyte growth factor isoform X1 [K05460]
SRC (111553268): proto-oncogene tyrosine-protein kinase Src [K05704; EC 2.7.10.2]
PLCG2 (111552578): 1-phosphatidylinositol 4,5-bisphosphate phosphodiesterase gamma-2 isoform X1 [K05859; EC 3.1.4.11]
SHC1 (111543732): LOW QUALITY PROTEIN: SHC-transforming protein 1 [K06279]
MTOR (111526309): serine/threonine-protein kinase mTOR isoform X1 [K07203; EC 2.7.11.1]
EIF4EBP1 (111544131): eukaryotic translation initiation factor 4E-binding protein 1 isoform X1 [K07205]
KRAS (111540622): GTPase KRas isoform X1 [K07827]
NRAS (111549619): GTPase NRas [K07828]
NF1 (111520244): neurofibromin [K08052]
TGFA (111550529): protransforming growth factor alpha isoform X1 [K08774]
ARAF (111536410): serine/threonine-protein kinase A-Raf isoform X1 [K08845; EC 2.7.11.1]
FOXO3 (111538546): forkhead box protein O3 [K09408]
GAB1 (111551919): GRB2-associated-binding protein 1 isoform X1 [K09593]
JAK1 (111541367): tyrosine-protein kinase JAK1 isoform X1 [K11217; EC 2.7.10.2]
BCL2L11 (111524280): bcl-2-like protein 11 isoform X1 [K16341]
PDGFB (111549133): platelet-derived growth factor subunit B [K17386]
SHC2 (111528883): SHC-transforming protein 2 [K17447]
SHC3 (111527961): SHC-transforming protein 3 isoform X1 [K17448]
SHC4 (111552722): SHC-transforming protein 4 [K17449]
FGF2 (111546245): fibroblast growth factor 2 [K18497]
PRKCB (111524197): protein kinase C beta type isoform X1 [K19662; EC 2.7.11.13]
PRKCG (111530493): protein kinase C gamma type isoform X1 [K19663; EC 2.7.11.13]
